Teichoic acid biosynthesis - Streptomyces collinus
KEGG pathway sci00552
Organism: Streptomyces collinus (Prokaryotes > Bacteria > Actinomycetota > Streptomyces)
Genes are placed on KEGG's reference pathway by orthology. The organism may not use every step.
Only part of this genome's gene assignments is listed here.
Class: Metabolism > Glycan biosynthesis and metabolism

Reactions
- di-trans,poly-cis-Undecaprenyl diphosphate => di-trans,poly-cis-Undecaprenyl phosphate. di-trans,poly-cis-Undecaprenyl diphosphate + H2O <=> di-trans,poly-cis-Undecaprenyl phosphate + Orthophosphate (R05627, EC 3.6.1.27). Catalysed by undecaprenyl-diphosphatase: B446_05150, B446_06885, B446_21870; undecaprenyl-diphosphatase: B446_18135.
- UDP-N-acetyl-D-glucosamine + di-trans,poly-cis-Undecaprenyl phosphate => N-Acetyl-alpha-D-glucosaminyl-diphospho-ditrans,octacis-undecaprenol. UDP-N-acetyl-D-glucosamine + di-trans,poly-cis-Undecaprenyl phosphate <=> N-Acetyl-alpha-D-glucosaminyl-diphospho-ditrans,octacis-undecaprenol + UMP (R12859, EC 2.7.8.33). Catalysed by UDP-GlcNAc:undecaprenyl-phosphate/decaprenyl-phosphate GlcNAc-1-phosphate transferase: B446_19910, B446_25150.
- CDP-glycerol + 4-O-[(2R)-1-Glycerophospho]-N-acetyl-beta-D-mannosaminyl-(1->4)-N-acetyl-alpha-D-glucosaminyl-diphospho-ditrans,octacis-undecaprenol => PolyGroP-WTA. n CDP-glycerol + 4-O-[(2R)-1-Glycerophospho]-N-acetyl-beta-D-mannosaminyl-(1->4)-N-acetyl-alpha-D-glucosaminyl-diphospho-ditrans,octacis-undecaprenol <=> n CMP + PolyGroP-WTA (R12861, EC 2.7.8.12). Catalysed by CDP-glycerol glycerophosphotransferase: B446_15565.
